Protoporphyrin-IX biosynthesis in Planktotalea frisia

Class: Porphyrin-containing compound metabolism. Proteins placed by automatic annotation (unreviewed entries).

Sub-pathway: 5-aminolevulinate from glycine
Step 1 of 1: 5-aminolevulinate synthase (EC 2.3.1.37). Genes: hemA_3 (PFRI_39870, A0A1L9NR90), hemA_2 (PFRI_19300, A0A1L9NX90), hemA_1 (PFRI_11840, A0A1L9NZB1)
  succinyl-CoA + glycine + H(+) = 5-aminolevulinate + CO2 + CoA [RHEA:12921]

Sub-pathway: coproporphyrinogen-III from 5-aminolevulinate
Step 1 of 4: porphobilinogen synthase (EC 4.2.1.24). Genes: hemB (PFRI_09760, A0A1L9NZU4)
  2 5-aminolevulinate = porphobilinogen + 2 H2O + H(+) [RHEA:24064]
Step 2 of 4: hydroxymethylbilane synthase (EC 2.5.1.61). Genes: hemC (PFRI_40780, A0A1L9NR16)
  4 porphobilinogen + H2O = hydroxymethylbilane + 4 NH4(+) [RHEA:13185]
Step 4 of 4: uroporphyrinogen decarboxylase (EC 4.1.1.37). Genes: hemE (PFRI_28980, A0A1L9NUF3)
  uroporphyrinogen III + 4 H(+) = coproporphyrinogen III + 4 CO2 [RHEA:19865]

Sub-pathway: protoporphyrinogen-IX from coproporphyrinogen-III (AdoMet route)
Step 1 of 1: coproporphyrinogen dehydrogenase (EC 1.3.98.3). Genes: hemN_2 (PFRI_34460, A0A1L9NT16)
  coproporphyrinogen III + 2 S-adenosyl-L-methionine = protoporphyrinogen IX + 2 5'-deoxyadenosine + 2 L-methionine + 2 CO2 [RHEA:15425]

Sub-pathway: protoporphyrin-IX from protoporphyrinogen-IX
Step 1 of 1. Genes: PFRI_22000 (A0A1L9NWG8)
  protoporphyrinogen IX + 3 A = protoporphyrin IX + 3 AH2 [RHEA:62000]
